Sulfate assimilation in Scleroderma citrinum Foug A

Class: Sulfur metabolism. Proteins placed by automatic annotation (unreviewed entries).

Member: sulfate adenylyltransferase (EC 2.7.7.4). Genes: MET3 (SCLCIDRAFT_1208595, A0A0C3ELW5)
  sulfate + ATP + H(+) = adenosine 5'-phosphosulfate + diphosphate [RHEA:18133]
